Organism: Daucus carota
Source: MapMan bin assignment (PLAZA 5.0)

Genes assigned to this bin (1):
- DCAR_030580

MapMan bin: Vesicle trafficking > post-Golgi trafficking > clathrin coated vesicle (CCV) machinery > AP-5 cargo adaptor complex > medium subunit mu (AP5M)
Identifier: 22.3.1.6.3
Parent bin: Vesicle trafficking > post-Golgi trafficking > clathrin coated vesicle (CCV) machinery > AP-5 cargo adaptor complex
